Organism: Oryza brachyantha
Source: PlantRegMap (part 1 of 3)
Method: promoter scan with the factor's binding motif, no further support

Genes with the motif in their promoter (7177):
OB12G19490, OB02G22800, OB05G32780, OB10G21760, OB05G24210, OB0193G10040, OB05G23380, OB06G14270, OB01G14870, OB08G30580, OB03G11800, OB06G11650, OB04G35630, EPlOBRG00000001372, OB01G26110, OB11G11270, OB01G38240, OB11G17920, OB03G19930, OB08G12970, OB12G10330, OB11G15420, OB01G17200, OB07G27850, OB07G27330,
OB0135G10010, OB12G20400, OB12G14380, OB03G29940, OB11G15580, OB03G17970, OB01G50310, OB10G24250, OB02G30540, OB07G15870, OB08G30290, OB10G15180, OB08G18020, OB01G16060, OB08G21920, OB03G48110, OB09G15250, OB10G17320, OB03G27270, OB01G27930, OB06G20260, OB03G25260, OB10G20180, OB06G12430, OB02G20020,
OB02G29280, OB01G49730, OB12G24720, OB04G21960, OB01G41400, OB06G22950, OB02G20330, OB11G22830, OB09G17350, OB04G19300, OB09G19960, OB04G23180, OB02G28560, OB11G10050, OB06G35330, OB10G17560, OB06G12110, OB06G14880, OB07G11470, OB10G23950, OB08G28750, OB10G19970, OB10G11660, OB06G19330, OB03G20650,
OB09G20510, OB01G38400, OB01G10020, OB04G24870, OB05G24080, OB01G15110, OB05G17080, OB11G18270, OB09G24630, OB02G42950, OB06G12950, OB10G13200, OB05G22420, OB01G30220, OB03G37090, OB01G15040, OB04G34590, OB03G36990, OB12G24160, OB10G26980, OB01G50410, OB09G21580, OB03G43420, OB01G49980, OB11G11190,
OB05G34540, OB08G30140, OB10G13710, OB04G13380, OB03G37620, OB05G34870, OB07G13500, OB04G32130, OB01G46200, OB02G13730, OB05G30290, OB03G44580, OB10G11680, OB06G23110, OB09G17510, OB07G14530, OB07G31190, OB10G19760, OB01G36650, OB12G22800, OB01G26560, OB0071G10150, OB05G33050, OB07G24950, OB02G26950,
OB10G12350, OB11G23400, OB07G23720, OB02G16190, OB09G10400, OB01G47810, EPlOBRG00000001723, OB12G14340, OB02G41770, OB01G12990, OB01G18150, OB09G12240, OB02G26100, OB05G33320, OB03G39430, OB01G21680, OB04G31920, OB0066G10020, OB06G25680, OB01G48980, OB04G10780, OB03G14500, OB09G13200, OB06G10960, OB01G33150,
EPlOBRG00000000405, OB02G12140, OB05G15090, OB04G14900, OB05G29540, OB07G24980, OB02G20440, OB05G10730, OB07G25380, OB03G18980, OB11G12320, OB06G11050, OB08G28060, OB06G27750, OB01G48650, OB01G46210, OB07G27080, OB09G16300, OB09G22270, OB03G31420, EPlOBRG00000000448, OB03G37910, OB02G42080, OB04G14020, OB12G25930,
OB11G17710, OB09G26880, OB04G16620, OB01G13040, OB06G24590, OB07G19140, OB01G15840, OB08G26920, OB08G20560, OB06G12570, OB01G53190, OB04G21010, OB03G34560, OB01G33440, OB07G28900, OB06G35090, OB06G35710, OB06G34490, OB02G17540, OB07G19240, OB06G14330, OB03G30720, OB02G21290, OB03G36200, OB07G22220,
OB06G12660, OB06G12610, OB03G13750, OB08G28150, OB07G24500, OB07G11930, OB05G24630, OB07G17790, OB06G26050, OB03G30660, OB05G33680, OB02G41830, OB01G42070, OB05G33690, OB10G18190, OB0103G10020, OB12G24300, OB02G31210, OB02G39700, OB05G31000, OB03G33860, OB01G19330, OB04G28410, OB04G13250, OB09G18640,
OB09G15660, OB02G22980, OB04G10600, OB11G24270, OB10G18390, EPlOBRG00000001288, OB03G26750, OB01G12410, OB08G26150, OB05G21620, OB04G11950, OB09G12350, OB04G18100, OB01G31740, OB05G29390, OB02G24810, OB01G38250, OB06G22620, OB04G16390, OB07G31310, OB06G26000, OB03G15820, OB02G30640, OB05G21500, OB10G17350,
OB03G29190, OB07G23000, OB10G22500, OB01G23740, OB02G22070, OB11G11380, OB03G48170, OB11G22670, OB08G10610, OB02G25870, OB01G43650, OB11G13540, EPlOBRG00000002022, OB09G13650, OB0037G10040, OB08G29000, OB02G28850, OB08G10280, OB06G16760, OB07G28300, OB01G54060, OB08G21190, OB03G29620, OB10G14220, OB05G17600,
OB07G28110, OB01G18740, OB08G16670, OB08G15410, OB05G34740, OB01G47830, OB07G26590, OB06G35660, OB08G27340, OB07G13550, OB03G48600, OB02G20290, OB10G17270, OB08G30160, OB02G11530, OB02G12940, OB01G13790, OB01G24710, OB02G37190, OB05G33480, OB08G25120, OB05G24840, OB01G24090, OB01G22080, OB06G15650,
OB10G24320, OB01G53710, OB08G19520, OB02G25780, OB08G17090, OB04G34550, OB06G29510, OB02G30920, OB02G45200, OB03G15950, OB03G30800, OB06G33700, OB06G35190, OB01G11250, OB03G10950, OB04G20290, OB01G33260, OB01G24760, OB01G14940, OB0162G10010, OB12G24570, OB03G38460, OB12G15690, OB09G26460, OB08G10590,
OB06G12740, OB0084G10010, OB05G16700, OB01G34730, OB04G20100, OB07G32240, OB02G42420, OB04G16990, OB01G54470, OB03G40150, OB03G42100, OB10G20050, OB09G22300, OB08G24610, EPlOBRG00000000379, OB11G10600, OB03G21540, OB06G17810, OB09G24200, OB04G26580, OB08G12400, OB04G15150, OB07G16750, OB04G36540, OB03G40680,
OB01G23560, OB12G20670, OB05G20210, OB04G15330, EPlOBRG00000000112, OB05G17370, OB09G19130, OB07G31440, OB04G16780, OB0047G10140, OB03G38390, OB09G23480, OB06G29680, OB01G30610, OB09G26120, OB03G45620, OB05G20760, OB12G23290, OB08G23340, OB05G14720, OB03G18750, OB05G33670, OB04G27870, OB04G11330, OB09G22190,
OB0076G10060, OB09G18070, OB01G22100, OB04G13310, OB08G18790, OB06G26160, OB02G41370, OB03G42190, OB10G16220, OB01G45280, OB02G18310, OB12G18910, OB11G18180, OB06G25100, OB01G22860, OB07G17680, OB12G14260, OB08G12390, OB08G21480, OB03G41520, OB01G34210, OB07G33020, OB06G25940, OB05G18440, OB03G13710,
OB11G12870, OB04G35010, OB05G14880, OB03G48410, OB07G26570, OB01G16920, OB01G43540, OB09G11590, OB01G14000, OB0066G10010, OB01G37160, OB08G10960, OB05G10520, OB07G31010, OB04G27750, OB01G45820, OB05G12550, OB05G26190, OB10G10960, OB03G28510, OB03G43310, OB03G17510, OB06G16700, OB02G36020, OB11G15780,
OB01G46340, OB09G10980, OB06G22350, OB04G15980, OB07G21440, OB07G32120, OB07G19530, OB09G23330, OB06G22030, OB03G42820, OB01G22010, OB12G13520, OB01G42620, OB04G30020, OB02G17070, OB08G29420, OB09G27290, OB03G46430, OB05G13900, OB09G13070, OB02G30820, OB03G13050, OB05G12540, OB08G26780, OB01G27610,
OB12G15380, OB07G27830, OB01G23110, OB10G24370, OB08G16690, OB06G26730, OB12G17050, OB04G10210, OB08G19490, OB04G31770, OB08G22440, OB05G23600, OB03G48630, OB12G24670, OB08G21590, OB06G14800, OB06G14630, EPlOBRG00000000510, OB06G26310, OB09G15630, OB02G21390, OB02G26700, OB06G25750, OB03G16690, OB04G12020,
OB05G19190, OB08G13500, OB06G19150, OB07G29010, OB06G11630, OB01G23660, OB10G14200, OB09G16230, OB05G28910, OB0039G10010, OB04G25440, OB05G33910, OB01G25720, OB01G17330, OB07G26610, OB02G18570, OB10G12220, OB02G39260, OB02G28970, EPlOBRG00000001410, OB01G17830, OB08G20050, OB03G32260, OB09G21350, OB10G20120,
OB06G29470, OB01G26470, OB09G15340, OB07G31890, OB06G26180, OB07G16560, OB06G10570, OB08G28950, OB08G16410, OB11G19130, EPlOBRG00000001470, OB05G17920, OB01G25920, OB07G18490, OB04G19510, OB07G31630, OB05G16610, OB01G31850, OB0087G10050, OB06G17890, OB01G48720, OB09G13470, OB07G31340, OB05G18250, OB12G16730,
OB07G23040, OB01G45310, OB06G12200, OB05G16260, OB07G13990, OB06G19830, OB08G18980, OB04G37740, EPlOBRG00000002020, OB02G22310, OB03G45510, OB08G10750, OB05G26890, OB03G27530, OB11G28140, OB05G11900, OB01G53470, OB03G38160, OB08G27880, OB03G15780, OB03G21640, OB07G11150, OB05G30130, OB03G35390, OB05G16330,
EPlOBRG00000001248, OB06G21780, OB07G32970, OB11G23600, OB06G25410, OB10G13170, OB06G18540, OB04G25040, OB10G13110, OB03G17520, OB05G15880, OB04G13440, OB02G39520, OB05G25180, OB03G12690, OB02G27650, OB03G35280, OB02G27790, OB01G17690, OB02G27020, OB01G11600, OB04G13930, OB11G21060, OB04G17790, OB01G31640,
OB01G54080, OB06G31300, OB09G10690, OB11G21150, OB02G33250, OB10G11560, OB02G19440, OB07G23890, OB07G13920, OB07G27300, OB11G16190, OB10G20990, OB01G32340, OB05G17640, OB04G30610, OB01G18830, OB12G19120, OB09G15160, OB06G23690, OB01G29790, OB04G18360, OB08G16250, OB07G18320, OB03G24510, OB03G29360,
OB11G13280, OB10G11600, EPlOBRG00000001209, OB01G54260, OB08G14130, OB08G13300, OB02G43020, OB09G27080, OB02G32370, OB05G13070, OB01G21160, OB01G14460, OB01G24020, OB03G17870, OB06G24420, OB11G17230, OB10G17070, OB10G24590, OB01G26640, OB04G25430, OB07G26200, OB01G46500, OB03G31930, OB10G23740, OB12G15260,
OB03G28980, EPlOBRG00000002108, OB09G26270, OB09G27230, OB03G19210, OB03G34220, OB04G17780, OB07G30380, OB07G31020, OB10G20310, OB07G25720, OB06G28320, OB06G19370, OB10G18740, OB12G14910, OB04G16150, OB12G11270, OB0315G10010, OB06G29070, OB06G24550, OB03G47100, OB12G18160, OB06G32110, OB11G17870, OB02G22840,
OB12G20820, OB06G24950, OB05G14150, OB06G17170, OB11G22900, OB03G34620, OB10G18080, OB01G53360, OB08G11080, OB10G11450, OB07G16240, OB02G12660, OB05G23030, OB06G18840, OB01G36550, OB09G13740, OB02G37220, OB02G18510, OB01G47500, OB01G29020, OB07G27030, OB10G17940, OB10G20670, OB01G32780, OB08G18480,
OB01G25200, OB06G25150, OB08G20340, OB02G12580, OB01G25890, OB01G53620, OB01G44170, OB07G14290, OB08G24240, OB03G16260, EPlOBRG00000001204, OB07G17830, OB11G23020, OB04G32000, OB09G16600, OB01G51850, OB03G11660, OB01G49090, OB05G33100, OB08G13530, OB01G30070, OB01G20280, OB05G19990, OB08G20240, OB03G35440,
OB03G37490, OB02G35670, OB10G13640, OB10G20560, OB01G38330, OB03G43470, OB01G25380, OB11G27090, OB06G28430, OB01G20310, OB07G32850, OB03G33040, OB03G48640, OB04G33910, OB06G16060, OB01G20150, OB12G24630, OB09G19730, OB02G19330, OB03G43640, OB01G24560, OB05G32230, OB05G18550, OB01G10840, OB01G21290,
OB05G34790, OB02G12910, OB05G28370, OB07G25920, OB02G13410, OB12G18280, OB01G51150, OB10G22910, OB07G16580, OB03G43940, OB05G31990, OB07G18330, OB02G44600, OB10G21810, EPlOBRG00000000029, EPlOBRG00000000961, OB03G46450, OB02G17200, OB02G10500, OB01G30630, OB08G13600, OB01G35590, OB08G23320, OB11G16510, OB02G29200,
OB08G18960, OB10G14750, OB11G22330, OB08G26590, OB12G18020, OB08G25040, OB12G25710, OB06G25310, OB02G17950, OB12G21600, OB05G18670, OB04G14760, OB06G31150, OB03G28290, OB02G11740, OB11G16840, OB07G28010, OB11G11490, OB09G10510, OB08G30060, OB05G19940, OB07G27990, OB01G21180, OB03G36620, OB02G15080,
OB03G11620, OB03G11720, OB03G30020, OB02G32080, OB02G11850, OB12G17490, OB12G17190, OB06G23550, OB05G14700, OB01G10110, OB10G26040, OB08G23130, OB07G27770, OB10G10530, OB02G35090, OB11G28060, OB03G18110, OB09G26840, OB03G35950, OB02G15070, OB01G36120, OB03G27940, OB04G18080, OB06G32200, OB05G25410,
OB07G29920, OB04G37450, OB11G10580, OB05G21810, OB02G24310, OB03G46520, OB04G36280, EPlOBRG00000001486, OB12G25120, OB09G16220, OB05G26350, OB03G44650, OB03G33920, OB01G17120, OB10G25610, OB02G13230, OB08G21140, OB03G15320, OB05G11700, OB03G18240, OB06G13910, OB01G21170, OB12G16200, OB08G24470, OB10G18730,
OB06G33940, OB02G15330, OB02G35290, OB02G20670, OB07G20860, OB04G30210, OB11G15800, OB05G11440, OB02G11050, OB01G32040, OB03G13880, OB02G19870, OB09G15200, OB0037G10260, OB07G20980, OB09G14700, OB10G15230, OB03G48810, OB10G19620, OB08G12790, OB05G20810, OB02G31930, OB01G29160, OB03G23940, OB06G10490,
OB03G37870, OB01G32630, OB02G19410, OB02G20770, OB07G10570, OB07G14240, OB02G24770, OB0103G10010, OB01G30100, OB05G12880, OB05G17930, EPlOBRG00000000371, OB02G12220, OB11G26790, OB01G32450, OB06G31450, OB04G14280, OB07G13880, OB03G20150, OB04G19550, OB05G18750, OB04G19600, OB07G14120, OB09G12340, OB06G18900,
OB05G28510, OB02G17920, OB11G19720, OB02G13490, OB01G34690, OB01G19890, OB07G27960, OB07G15220, OB08G27240, OB09G17200, OB02G25420, OB01G47260, OB06G18740, OB07G11970, OB12G21550, OB03G10140, OB03G35710, OB01G19990, OB01G31590, OB04G10320, OB11G20020, OB12G24530, OB09G12810, OB07G15280, OB05G15040,
OB08G30040, OB02G31790, EPlOBRG00000001948, OB03G21330, OB06G34150, OB05G22010, OB07G25760, OB02G12750, OB08G18290, OB06G29960, OB02G40620, OB01G22290, OB01G19930, OB03G27210, OB02G42100, OB05G31250, OB12G20040, OB04G32110, OB04G14890, OB10G10300, OB02G20720, OB02G18270, OB06G16850, OB08G14280, OB02G15910,
OB02G41800, OB11G26940, OB01G23970, OB11G25040, OB03G12860, OB12G15680, OB01G17870, OB06G16920, OB10G11590, OB05G23760, OB09G17640, OB02G29370, OB04G35230, OB04G20140, OB03G16240, OB08G29640, OB02G18480, OB07G10380, EPlOBRG00000001419, OB01G19960, OB11G24490, OB09G14080, OB03G21010, OB11G22710, OB06G11300,
OB04G17900, OB06G17690, OB04G29950, OB03G27720, OB11G25440, OB08G13650, OB04G10310, OB11G27320, OB08G22550, OB01G52340, OB11G19730, OB05G15260, OB08G19550, OB10G20100, OB11G14270, OB02G41930, OB08G16430, OB05G21640, OB05G12020, OB07G29680, OB03G48220, OB11G14890, OB05G23830, OB04G31030, OB08G16010,
OB11G23390, OB05G28440, OB09G27150, OB04G29710, OB04G20250, OB01G37030, OB03G45760, OB04G10890, OB01G15880, OB02G11070, OB09G16020, OB02G34250, OB04G14560, OB01G23160, OB11G22680, OB03G12470, OB02G17020, OB07G19830, OB01G54270, OB10G11410, OB04G23810, OB08G26580, OB12G20700, OB03G20050, OB08G27720,
OB01G43920, OB12G23010, OB04G23410, OB05G25590, OB02G13260, OB04G15250, OB01G34110, OB05G33840, OB09G24820, OB04G12910, OB01G17740, OB02G27820, OB10G19570, OB06G29160, OB01G16990, OB03G36120, OB06G16710, OB06G14120, OB01G11870, OB01G49410, OB07G19150, OB05G11570, OB10G11740, OB03G28110, OB09G17360,
OB05G12030, OB03G14100, OB03G44290, OB12G15100, OB07G30030, OB11G25950, OB05G16460, OB02G36150, OB10G12140, OB03G36560, OB11G20730, OB02G35240, OB12G10210, OB01G47280, OB11G25520, OB02G44790, OB03G20290, OB03G15310, OB01G31140, OB09G16350, OB12G17000, OB01G32950, OB10G26060, OB07G12620, OB02G30850,
OB05G23650, OB02G15300, OB08G11950, OB06G12930, OB08G14200, OB02G34120, OB11G19810, OB04G17050, OB01G37140, OB07G21970, OB09G10520, OB02G30800, OB06G19920, OB12G13540, OB05G27970, OB01G16210, OB07G10140, OB11G20600, OB04G28210, OB12G11320, OB08G11130, OB01G17990, OB05G34990, OB10G20230, OB11G16070,
OB05G26030, OB04G15530, OB01G26020, OB10G11880, OB12G16500, OB07G16430, OB01G24510, OB12G19350, OB01G23580, OB10G22280, OB05G27870, OB08G21500, OB01G14240, OB09G21170, OB01G39730, OB0048G10080, OB09G20680, OB10G23100, OB01G29750, OB02G19370, EPlOBRG00000001237, OB09G11460, OB01G21380, OB07G30430, OB04G18350,
OB10G22460, OB07G31220, OB02G38470, OB11G16240, OB05G19130, OB09G11520, OB11G11480, OB02G11780, OB04G17800, OB08G17150, OB10G23500, OB07G23600, OB01G43760, OB11G14730, OB05G29310, OB08G15870, OB12G17690, OB07G10070, OB06G19140, OB08G17010, OB01G17540, OB08G14170, OB01G32890, OB08G11970, OB05G28110,
OB05G14270, OB10G10620, OB02G20790, OB05G15330, OB02G11760, OB08G27800, OB0135G10020, OB11G16730, OB0056G10040, OB04G35910, OB02G18160, OB0043G10080, OB04G10740, OB01G13930, OB07G26820, OB02G42240, OB03G10420, OB10G21280, OB11G13240, OB02G26680, OB02G31360, OB07G29780, OB05G19500, OB01G39910, OB05G13030,
OB06G17780, OB02G12840, OB01G23240, OB02G40870, OB01G39610, OB01G19260, OB07G32580, OB01G53530, OB05G25660, OB05G28220, OB03G48460, OB11G10730, OB02G38490, OB02G42310, OB06G32450, OB03G29370, OB01G21600, OB02G14380, OB08G28400, OB12G20780, OB01G54980, OB05G19660, OB04G15950, OB03G29310, OB07G18370,
OB05G20020, OB01G28600, OB05G24090, OB11G18080, OB11G11760, OB06G30470, OB06G13690, OB11G24230, OB09G22340, OB03G10040, OB11G13580, OB11G28070, OB04G16440, OB12G22670, OB07G22100, OB0102G10010, OB04G33180, OB03G35580, OB04G25840, OB05G31510, OB02G38560, OB03G39880, OB01G14480, OB03G11170, OB06G31630,
OB12G12650, OB01G39720, OB10G23440, OB05G26160, OB0103G10030, OB05G30930, OB08G14010, OB04G34190, OB04G17520, OB11G14080, OB02G26650, OB12G10110, OB05G29570, OB08G24250, OB05G13820, OB04G24800, OB02G44770, OB01G18610, OB09G20490, OB09G26570, OB07G10560, OB10G20790, OB04G34250, OB06G19060, OB03G34340,
OB05G28070, EPlOBRG00000001069, OB10G11280, OB05G31340, OB06G17160, OB04G29460, OB04G35410, OB10G17680, OB12G13880, OB04G14990, OB02G22240, OB03G33480, OB01G23070, OB03G27790, OB02G44750, OB06G21130, OB01G22110, OB08G23950, OB05G27840, OB02G18450, OB03G42520, OB02G37580, OB06G26390, OB12G13670, OB05G10710,
OB04G21640, OB02G21970, OB09G24010, OB08G27870, OB04G16270, OB07G15150, OB04G34060, OB03G33730, OB08G28380, OB02G18240, OB01G54760, OB06G22820, OB02G14540, OB06G20920, OB01G33870, OB05G32630, OB05G27820, OB01G25700, OB02G31270, OB06G21680, OB12G15210, OB09G13730, OB05G15850, OB03G11050, OB02G30150,
OB08G22260, OB06G10650, OB01G27530, OB07G14720, OB03G23460, OB03G23820, OB02G14640, OB01G19290, OB05G10980, OB03G36240, OB06G35100, OB03G12130, OB10G20550, OB05G18530, OB03G36850, OB10G12110, OB05G14610, OB04G19890, OB09G23390, OB03G42130, OB05G17430, OB04G32010, OB02G12480, OB05G31060, OB03G31060,
OB02G39010, OB03G38350, OB02G33780, OB10G17690, OB05G31680, OB10G17080, OB03G46630, OB04G15890, OB09G22020, OB09G21010, OB05G24820, OB02G24330, OB01G17190, OB03G19900, OB01G32320, OB09G18420, OB03G26050, OB10G17450, OB11G27050, OB02G40360, OB06G15970, OB02G23710, OB04G35810, OB07G17260, OB05G19910,
OB11G18800, OB09G18130, OB06G24960, OB10G12940, OB07G16090, OB12G23560, OB01G49230, OB08G17100, OB0076G10020, OB05G33710, OB02G30520, OB02G22880, OB03G36280, OB01G30600, OB07G30550, OB12G23320, OB0051G10050, OB07G20830, OB09G24090, OB08G24540, OB06G32530, OB04G30110, OB02G24140, OB07G23770, OB0164G10010,
OB04G13050, OB04G25800, OB06G15060, OB11G18040, OB08G20780, OB05G14900, OB08G15040, OB02G27270, OB03G22650, OB12G21960, OB03G19130, OB02G15060, OB07G27670, OB08G28850, OB03G35110, OB04G19500, OB05G14090, OB09G15930, OB09G22770, OB01G26220, OB07G12290, OB05G32250, OB06G25500, OB03G19410, OB03G20270,
OB06G16100, OB07G11450, OB02G32980, OB11G25190, OB07G22010, OB06G32000, OB01G49390, OB01G31960, OB03G22710, OB05G21320, OB05G18410, OB08G13220, OB06G25400, OB04G19840, OB01G25450, OB08G21850, OB05G15590, OB07G24940, OB09G23160, OB07G19870, OB08G25320, OB11G16260, OB0208G10020, OB07G21620, OB12G17410,
OB11G20170, OB01G43340, OB01G20750, OB03G33520, OB01G39310, OB07G28620, OB05G18320, OB03G39770, OB09G20810, OB09G18550, OB03G31310, OB04G27140, OB03G23800, OB04G29140, OB10G25200, OB04G10370, OB03G14560, OB08G25030, OB07G31990, OB10G25110, OB03G27680, OB07G22480, OB07G11790, OB0072G10020, OB06G11350,
OB08G30800, OB02G24710, EPlOBRG00000000315, OB04G37230, OB01G54530, OB01G24390, OB02G21530, OB10G20770, OB01G36680, OB08G24920, OB11G22060, OB0128G10070, OB02G24630, OB02G27230, OB02G20940, OB10G26700, OB03G23160, OB08G16570, OB02G44640, OB02G45490, OB03G47340, OB11G20160, OB08G26660, OB12G11960, OB07G15230,
OB02G16160, OB02G29720, OB08G17020, OB01G10030, OB06G31430, OB01G29800, OB07G21050, OB08G28940, OB12G14900, OB02G30080, OB05G20860, OB01G35140, OB10G24530, OB03G46720, OB04G15610, OB09G17720, OB05G21690, OB09G21190, OB04G16590, OB03G41310, EPlOBRG00000000137, OB02G10820, OB02G18770, OB06G19770, OB10G11480,
OB03G39920, OB09G22510, OB01G53680, OB03G27700, OB01G27350, OB05G22300, OB12G19380, OB12G25650, OB05G32180, OB07G31840, OB11G25680, OB01G36440, OB08G21940, OB10G10610, OB08G22090, OB04G34610, OB12G13820, OB05G13490, OB08G30770, OB02G10610, OB03G47770, OB10G22720, OB05G32860, OB10G13820, OB06G12030,
OB12G16910, OB06G28720, OB03G41020, OB02G25060, OB03G17350, OB05G16360, OB03G12110, OB05G34240, OB08G11810, OB07G29360, OB08G15330, OB09G18630, OB02G41760, OB06G24910, OB01G54240, OB07G30570, OB10G14640, OB02G35630, EPlOBRG00000001279, OB08G12360, OB05G15270, OB09G20500, OB10G22930, OB01G25240, OB02G11280,
OB02G19430, OB02G19420, OB03G38320, OB10G24920, OB09G24730, OB10G20640, OB04G34300, OB06G11680, OB0044G10180, OB08G24820, OB01G28450, OB01G11280, OB03G23280, OB01G12540, OB0235G10040, OB05G31880, OB10G19630, OB05G33420, OB06G29670, OB12G17370, OB07G18360, OB06G26300, OB01G45990, OB07G14510, OB02G32580,
OB10G24870, OB01G21860, OB05G35460, OB10G25480, OB02G18560, OB07G14660, OB03G42920, OB06G33890, EPlOBRG00000000024, OB12G10610, OB12G10160, OB01G23420, OB10G22970, OB01G30870, OB10G27060, OB01G30890, OB08G30610, OB03G30110, OB11G24670, OB02G37960, OB06G35460, OB01G51240, OB03G43800, OB10G23320, OB01G11030,
OB02G45540, OB06G14500, OB0091G10020, OB01G29220, OB03G24140, OB04G14620, OB01G31780, OB06G22700, OB01G28870, OB04G22140, OB09G24120, OB03G10590, OB10G10870, OB04G26640, OB01G47450, OB04G22250, OB12G12950, OB04G34810, OB07G23370, OB08G24040, OB05G33530, OB03G35660, OB03G14760, OB07G10790, OB12G24930,
OB12G10890, OB03G38400, OB06G13570, OB07G27180, OB03G28030, OB08G24780, OB09G12450, OB03G15870, OB05G34550, OB06G15020, OB01G16840, OB01G42350, OB07G20350, OB02G15610, OB01G40320, OB10G11490, OB08G29150, OB03G34590, OB02G33880, OB06G33260, OB10G21330, OB03G27360, OB07G22360, OB02G34910, OB01G50150,
OB09G20340, OB07G10680, OB09G21420, OB05G20080, OB02G14800, OB01G19480, OB05G35760, OB08G28240, OB03G31100, OB02G21270, OB08G25850, OB01G30110, OB03G11690, OB08G20890, OB07G12350, OB01G36070, OB07G15690, OB04G34990, OB05G20430, OB02G30020, OB07G31170, OB03G17090, OB07G26560, OB12G18140, OB03G21530,
OB08G19570, OB05G27950, OB03G47220, OB10G22680, EPlOBRG00000001944, OB07G28520, OB06G26150, OB02G21520, OB01G39260, OB06G20040, OB03G38100, OB02G28760, OB07G23950, OB05G21020, OB02G24180, OB09G14000, OB06G13030, OB10G21600, OB07G14820, OB08G16780, OB12G25350, OB09G27240, OB09G24950, OB01G34250, OB09G22080,
OB04G23030, OB03G37190, OB03G12940, OB05G13690, OB06G12390, OB02G44860, OB05G10150, OB0095G10010, OB03G22210, OB12G11400, OB02G15380, OB05G16570, OB04G19020, OB09G18830, OB03G16930, OB02G25720, OB06G12860, OB04G24260, OB06G16860, OB07G19430, OB02G35210, OB07G30990, OB02G21580, OB11G21470, OB12G17420,
OB02G16650, OB04G10020, OB02G30860, OB02G32550, OB02G40570, OB07G31970, OB01G48900, OB08G19820, OB05G14670, OB05G22710, OB10G10640, OB03G20360, OB11G11340, OB07G17540, OB06G10400, OB12G16410, OB12G13250, OB10G10750, OB06G26750, OB12G16710, OB03G33440, OB02G15110, OB03G26470, OB01G47150, OB02G40430,
OB11G22610, OB11G17390, OB01G25350, OB06G25360, OB07G11250, OB04G15130, OB11G12500, OB01G36760, OB01G50920, OB05G23180, B12, OB03G34610, OB11G20910, OB04G33540, OB08G18840, OB10G20270, OB01G50120, OB08G23570, OB07G16470, OB01G37850, OB05G28410, OB02G21160, OB01G47400, OB01G39080, OB05G18930,
OB03G29650, OB08G18150, OB01G52360, OB09G26650, OB07G16600, OB08G21660, OB05G13880, OB09G24960, OB02G40960, OB03G40080, OB03G43330, OB07G16140, OB06G22270, OB10G23240, OB12G17650, OB11G12100, OB08G18850, OB07G12700, OB08G27370, OB07G30650, OB03G42620, OB05G31290, OB10G14430, OB06G21490, OB01G33840,
OB05G18890, OB10G16190, OB01G47140, OB11G15980, OB08G17890, OB06G30340, OB10G23080, OB05G35660, OB10G21700, OB02G43950, OB07G28080, OB11G12150, OB06G31100, OB02G21110, OB09G22490, OB07G10990, OB02G42030, OB06G10750, OB10G11730, OB12G17960, OB02G25620, OB07G21240, OB03G22980, OB08G24460, OB04G31000,
OB10G26850, OB01G53510, OB03G29330, OB08G23060, OB12G26320, OB10G18810, OB06G26590, OB02G19830, OB10G10370, OB03G33320, OB0131G10030, OB11G10370, OB02G35890, OB02G19730, OB07G23140, OB01G29770, OB02G31850, OB02G23080, OB11G25980, OB12G19270, OB02G16380, OB06G24660, OB08G19730, OB02G25290, OB09G20980,
OB03G38860, OB02G18000, OB02G18300, OB01G41110, OB04G33000, OB01G23810, OB04G13360, OB06G21700, OB07G13600, OB11G19400, OB02G35930, OB03G37070, OB01G38610, OB08G24320, OB03G40120, OB01G36660, OB06G21300, OB01G38950, OB10G23130, OB05G28340, OB03G19720, OB02G18320, OB04G18260, OB11G19580, OB01G10250,
OB01G48120, OB10G16870, OB05G32020, OB05G23390, OB06G31250, OB04G18410, OB02G37110, OB03G43180, OB06G29410, OB06G15520, OB09G18620, OB05G25970, OB02G37280, OB05G34890, OB04G19860, OB07G26000, OB02G20270, OB02G26790, OB01G29240, OB10G12200, OB02G23380, OB01G54520, OB12G11220, OB03G16400, OB08G25130,
OB04G20800, OB02G30440, OB07G12150, OB04G31440, OB06G14860, OB02G20110, OB03G44890, OB06G35680, OB01G13370, OB06G18230, OB04G22620, OB02G31900, OB08G19530, OB11G22720, OB03G44410, OB08G26110, OB03G43120, OB05G16650, OB04G25670, OB10G14810, OB03G16110, OB01G45120, OB0092G10050, OB10G14080, OB01G48920,
OB08G13110, OB10G11380, OB05G20450, OB11G18500, OB10G24930, OB11G27570, OB08G16530, OB04G26360, OB01G50650, OB04G25340, OB06G31820, OB02G12610, OB04G35200, OB07G13850, OB09G16650, OB07G17210, OB06G11150, OB03G31980, OB06G14890, OB09G19790, OB11G22510, OB12G15460, OB07G20140, OB07G25450, OB10G23800,
OB01G12670, OB08G14390, OB08G21390, OB06G13460, OB11G23510, OB04G14330, OB09G10710, OB03G41150, OB02G14940, OB12G24140, OB02G18860, OB07G16760, OB02G10100, OB05G16970, OB10G20610, OB09G18520, OB06G25060, OB08G15050, OB06G25640, OB05G10950, OB05G28420, OB10G16710, OB09G22540, EPlOBRG00000000063, OB11G12400,
OB12G23530, OB05G28790, OB08G29600, OB01G30650, OB03G33070, OB08G25720, OB01G23410, OB10G12760, OB01G19180, OB02G15010, OB06G14680, OB03G17010, OB11G14460, OB11G19290, OB03G45500, OB03G12060, OB06G23640, OB06G11770, OB09G17240, OB06G20120, OB05G14870, OB12G11330, OB10G18510, OB12G23890, OB01G37290,
OB01G44870, OB03G23490, OB08G21830, OB12G10540, OB07G20750, OB01G21280, OB02G30680, OB06G25550, OB02G21260, OB01G48130, OB04G31080, OB02G22120, OB06G26480, OB11G21420, OB07G23880, OB10G22080, EPlOBRG00000000061, OB07G24140, OB03G44540, OB04G10590, OB04G26020, OB03G14640, OB09G17900, OB08G19430, OB03G31020,
OB10G25700, OB12G12520, OB03G34350, OB01G49120, OB02G15550, OB10G19780, OB04G32280, OB11G23030, OB10G10160, OB02G26810, OB06G29220, OB11G19540, OB04G21110, OB05G15000, OB11G10400, OB07G20100, OB12G22660, OB09G17030, OB08G29260, OB06G31440, OB11G19080, OB02G15530, OB10G22220, OB01G31050, OB05G24680,
OB0047G10070, OB08G27040, OB03G39960, OB03G36830, OB06G16870, OB10G18950, OB04G24170, OB04G21900, OB08G11260, OB03G47460, OB05G17590, OB06G33090, OB0216G10010, OB09G12020, OB02G21600, OB03G38000, OB06G31840, OB01G10330, EPlOBRG00000002114, OB08G13800, OB04G37190, OB0071G10100, OB01G54210, OB12G20320, OB01G46260,
OB04G30120, OB11G22460, OB03G46860, OB03G21550, OB12G18440, OB08G18370, OB04G32780, OB10G18840, OB06G32760, OB08G25370, OB06G14760, OB01G14400, OB02G37520, OB03G23770, OB07G17940, OB06G35520, OB03G34190, OB02G28650, OB06G18710, OB09G24500, OB02G30770, OB06G32500, OB12G13650, OB11G27800, OB11G12840,
OB12G10850, OB03G24170, OB02G17030, OB01G28640, OB11G16670, OB01G19470, OB02G10430, OB02G35330, OB08G16100, OB01G28590, OB02G14820, OB01G22610, OB0053G10020, OB05G19050, OB04G12110, OB03G48890, OB08G26320, OB11G21180, OB05G19200, OB07G18260, OB07G28780, OB03G16020, OB04G11490, OB11G21930, OB06G13760,
OB02G14360, OB12G12160, OB12G11000, OB04G23500, OB02G29700, OB01G37230, OB02G32750, OB08G17610, OB05G12430, OB02G17630, OB09G25790, OB06G35670, OB12G23960, OB01G41170, OB01G48540, OB08G22010, OB02G12320, OB01G21960, OB09G17220, OB04G28440, OB01G18300, OB08G16590, OB02G26510, OB06G20840, OB03G38710,
OB04G32170, OB08G14990, OB05G27170, OB07G23660, OB03G29680, OB02G12410, OB10G23410, OB09G17980, OB05G16380, OB03G36440, OB02G31890, OB10G16730, OB11G23280, OB07G14210, OB01G19320, OB12G22590, OB11G17330, OB01G14360, OB11G18630, OB04G18630, OB04G23240, OB04G13920, OB10G12970, OB03G21250, OB01G33640,
OB03G14130, OB06G27570, OB12G15280, OB11G14870, OB05G31520, OB06G17220, OB07G23910, OB08G18880, OB09G25380, OB02G33720, OB02G17680, OB04G29130, OB10G21290, OB07G17480, OB09G26350, OB04G29320, OB05G21350, OB03G22470, OB06G18920, OB01G15650, OB12G16600, OB06G30030, OB04G21690, OB04G11290, OB02G14460,
OB10G13780, OB07G11990, OB06G18080, OB02G10470, OB12G10960, OB07G19290, OB03G45430, OB01G49510, OB02G34690, OB12G19880, EPlOBRG00000000665, OB06G30090, OB12G13660, OB11G24960, OB03G42580, OB01G46410, OB03G21190, OB12G12790, OB11G13770, OB05G20300, OB01G54410, OB09G14270, OB02G41260, OB11G21740, OB02G23050,
OB10G17890, OB02G44620, OB10G26950, OB01G15580, OB02G19770, OB08G22370, OB08G26560, OB02G20650, OB03G17750, OB02G38550, OB01G44530, OB01G51300, OB04G32830, OB11G26800, OB12G21820, OB02G25920, OB09G10670, OB09G17290, OB06G24810, OB02G13010, OB01G28900, OB04G23970, OB11G12190, OB03G36940, OB05G10530,
OB08G18550, OB09G25430, OB07G21280, OB04G20810, OB06G17070, OB02G11020, OB08G21430, OB04G15390, OB10G11950, OB08G17390, OB06G12380, OB04G35540, OB01G44610, OB04G31870, OB07G19260, EPlOBRG00000001010, OB06G10590, OB02G28550, OB05G10310, OB06G11280, OB01G51410, OB02G16960, OB01G10880, OB01G52910, OB11G22080,
OB05G24070, OB06G11060, OB05G13770, OB05G31550, OB08G30900, OB12G19660, OB0043G10060, OB01G24030, OB07G21200, OB11G21580, OB12G16440, OB05G24530, OB01G21940, OB12G13640, OB11G20290, OB07G12840, OB06G30720, OB06G13770, OB02G31920, OB08G20060, OB03G23310, OB03G48360, OB02G25170, OB05G14130, OB02G21840,
OB08G17770, OB05G34210, OB04G21860, OB01G49030, OB03G11930, OB11G12750, OB04G19150, OB11G28250, OB09G21200, OB04G18930, OB06G13540, OB0235G10010, OB0044G10020, OB09G13630, OB12G10770, OB05G24490, OB03G38990, OB04G31710, OB05G27460, OB03G35890, OB09G25010, OB09G24740, OB02G11100, OB02G43790, OB03G16010,
OB03G32830, OB06G29320, OB10G11790, OB05G32470, OB02G14080, OB04G18070, OB03G36370, OB02G22830, OB04G18790, OB03G22970, EPlOBRG00000001041, OB09G21730, OB04G20300, OB05G11280, OB10G16040, OB02G35140, OB05G27230, OB03G15410, OB03G22610, OB09G20720, OB01G53550, OB01G32300, EPlOBRG00000000554, OB11G19440, OB02G26630,
OB06G10140, OB08G23880, OB06G14310, OB11G26810, OB01G20350, OB11G11730, OB01G10530, OB01G51670, OB03G15540, OB08G10630, OB05G13290, OB08G26160, OB02G44890, OB01G21010, OB0087G10030, OB07G17580, OB0037G10180, OB01G24970, OB05G16640, OB_Ba0011H08.30, OB05G23660, OB03G23270, OB01G30440, OB02G29270, OB01G26080,
OB07G31080, OB12G23130, OB05G32390, OB08G22830, OB01G26760, OB02G29120, OB10G14730, OB03G41090, OB01G23540, OB05G12980, OB05G31120, OB01G16850, OB02G12720, OB01G26620, OB03G35880, OB04G33720, OB01G48220, OB10G17030, OB01G49240, OB01G14060, OB01G12870, OB11G17650, OB06G34620, OB04G18700, OB12G12300,
OB10G11610, OB03G13740, OB01G51050, OB12G20650, OB12G12630, OB09G25680, OB01G39440, OB09G26480, OB11G23990, OB12G27000, OB04G30540, OB11G21070, OB05G29360, OB11G22030, OB11G20410, OB03G38870, OB05G20770, OB04G20340, OB07G21540, OB12G22450, OB07G30630, OB08G16460, OB03G29840, OB04G24990, OB06G18550

Regulon: OB02G28310 targets
